AGORA2 Enterococcus gallinarum ERR2221218: Fructose and mannose metabolism
Organism: Enterococcus gallinarum ERR2221218
12 reactions and 19 genes.

- D-Fructose 1-phosphate ⇌ Dihydroxyacetone phosphate + D-Glyceraldehyde in the cytosol. D-Fructose 1-Phosphate D-Glyceraldehyde-3-Phosphate-Lyase (EC 4.1.2.13), encoded by ERR2221218.contigs.RAST.CDS.1117 or ERR2221218.contigs.RAST.CDS.430 or ERR2221218.contigs.RAST.CDS.1642 or ERR2221218.contigs.RAST.CDS.1721.
- L-Rhamnulose 1-phosphate ⇌ Dihydroxyacetone phosphate + (S)-lactaldehyde in the cytosol. Rhamnulose-1-phosphate aldolase (EC 4.1.2.19), encoded by ERR2221218.contigs.RAST.CDS.1581.
- ATP + D-Mannose → ADP + H+ + D-Mannose 6-phosphate in the cytosol. Hexokinase (D-Mannose:ATP) (EC 2.7.1.1, 2.7.1.7), no gene assigned.
- D-Mannose 6-phosphate ⇌ D-Fructose 6-phosphate in the cytosol. Mannose-6-Phosphate Isomerase (EC 5.3.1.8), encoded by ERR2221218.contigs.RAST.CDS.1906 or ERR2221218.contigs.RAST.CDS.1678.
- D-Fructose 6-phosphate + phosphate → Acetyl phosphate + D-Erythrose 4-phosphate + H2O in the cytosol. D-Fructose-6-phosphate D-erythrose-4-phosphate-lyase (EC 4.1.2.22), encoded by ERR2221218.contigs.RAST.CDS.1934.
- D-Mannitol 1-phosphate + NAD+ ⇌ D-Fructose 6-phosphate + H+ + NADH in the cytosol. mannitol-1-phosphate 5-dehydrogenase (EC 1.1.1.17), encoded by ERR2221218.contigs.RAST.CDS.1520.
- D-Mannose 1-phosphate ⇌ D-Mannose 6-phosphate in the cytosol. Phosphomannomutase (EC 5.4.2.8), encoded by ERR2221218.contigs.RAST.CDS.158 or ERR2221218.contigs.RAST.CDS.2354.
- H2O + mannotriose (beta-1,4) ⇌ D-Galactose + Melibiose in the cytosol. Alpha-galactosidase (EC 3.2.1.22), encoded by ERR2221218.contigs.RAST.CDS.3292 or ERR2221218.contigs.RAST.CDS.1590 or ERR2221218.contigs.RAST.CDS.3229.
- ATP [cytosol] + H2O [cytosol] + D-Turanose [extracellular space] → ADP [cytosol] + H+ [cytosol] + phosphate [cytosol] + D-Turanose [cytosol]. D-Turanose transport via ABC system, no gene assigned.
- H2O + D-Turanose → D-Fructose + D-glucose in the cytosol. D-Turanose degradation, no gene assigned.
- ATP + D-Fructose → ADP + D-Fructose 6-phosphate + H+ in the cytosol. Hexokinase (D-Fructose:ATP) (EC 2.7.1.1, 2.7.1.4), encoded by ERR2221218.contigs.RAST.CDS.3273 or ERR2221218.contigs.RAST.CDS.1218 or ERR2221218.contigs.RAST.CDS.755.
- D-glucose ⇌ D-Fructose in the cytosol. xylose isomerase (EC 5.3.1.5), encoded by ERR2221218.contigs.RAST.CDS.1937 or ERR2221218.contigs.RAST.CDS.1205.